EMBL GEMs Puniceibacterium sediminis DSM 29052: Membrane Metabolism
Organism: Puniceibacterium sediminis DSM 29052
10 reactions and 3 genes.
The model file names no subsystems; reactions are grouped by the subsystem or pathway that their identifiers have in BiGG, VMH, KEGG or MetaCyc, so a group may be only a fragment of its pathway.

1. FASm220
   3 H+ + (S)-Methylmalonyl-CoA + 2 NADPH + Arachidic acid => CO2 + CoA + H2O + 2 NADP+ + Methyl behenic acid  (cytosol)
   Genes: WP_089273237.1

2. FASm240
   3 H+ + (S)-Methylmalonyl-CoA + 2 NADPH + Methyl behenic acid => CO2 + CoA + H2O + 2 NADP+ + Dimethyl lignoceric acid  (cytosol)
   Genes: WP_089273237.1

3. FASm260
   3 H+ + (S)-Methylmalonyl-CoA + 2 NADPH + Dimethyl lignoceric acid => CO2 + CoA + H2O + 2 NADP+ + Tri-methyl hexacosanoate  (cytosol)
   Genes: WP_089273237.1

4. FASm280
   3 H+ + (S)-Methylmalonyl-CoA + 2 NADPH + Tri-methyl hexacosanoate => CO2 + CoA + H2O + 2 NADP+ + Tetra-methyl octacosanoate  (cytosol)
   Genes: WP_089273237.1

5. PDIMAS
   2 H+ + 2 Tetra-methyl octacosanoate + Phthiocerol A => 2 H2O + Phthiocerol dimycocerosate A (Mtb)  (cytosol)

6. GGLUCT2
   5 L Glutamyl L alanine => L-Alanine + 5-Oxoproline  (cytosol)

7. PREPTHS
   14 H+ + 2 Malonyl-CoA + 2 (S)-Methylmalonyl-CoA + 10 NADPH + Eicosanoyl-ACP (n-C20:0) => 2 CO2 + 4 CoA + 5 H2O + 10 NADP+ + Phthiocerol precursor bound ACP  (cytosol)
   Genes: WP_089273237.1 and WP_089273241.1 and WP_089273247.1

8. PREPHACPH
   H2O + Phthiocerol precursor bound ACP => Acyl carrier protein + H+ + Phthiocerol precursor  (cytosol)

9. PHTHDLS
   H+ + Phthiocerol precursor => CO2 + Phthiodolone  (cytosol)

10. PHTHS
   S-Adenosyl-L-methionine + NADPH + Phthiodolone => S-Adenosyl-L-homocysteine + NADP+ + Phthiocerol A  (cytosol)